Organism: Tabrizicola oligotrophica. Proteins placed by automatic annotation (unreviewed entries).

Sub-pathway: S-methyl-5-thio-alpha-D-ribose 1-phosphate from S-methyl-5'-thioadenosine (phosphorylase route)
Step 1 of 1: S-methyl-5'-thioadenosine phosphorylase (EC 2.4.2.28). Genes: mtnP (G4Z14_12070, A0A6M0QW17)
  S-methyl-5'-thioadenosine + phosphate = 5-(methylsulfanyl)-alpha-D-ribose 1-phosphate + adenine [RHEA:11852]

Pathway: L-methionine biosynthesis via salvage pathway (amino-acid biosynthesis) in Tabrizicola oligotrophica.
